2259134.3 (emmamglass/Bacterial_Pathogens_GENRE_Database): Glucosinolate biosynthesis
Organism: Sutterella megalosphaeroides
6 reactions and 1 gene.
The model file names no subsystems; reactions are grouped by the subsystem or pathway that their identifiers have in BiGG, VMH, KEGG or MetaCyc, so a group may be only a fragment of its pathway.
Identifiers like sutt:SUTMEG_17260 are KEGG genes, often of other species, which seem to stand in for this genome's matching genes.

1. 2-(2'-methylthio)ethylmalate hydroxymutase, EC 5.4.4.-
   2-(2'-Methylthio)ethylmalate ⇌ 3-(2'-Methylthio)ethylmalate  (cytosol)
   Genes: sutt:SUTMEG_17260

2. 2-(3'-methylthio)heptylmalate hydroxymutase, EC 5.4.4.-
   2-(7'-Methylthio)heptylmalate ⇌ 3-(7'-Methylthio)heptylmalate  (cytosol)
   Genes: sutt:SUTMEG_17260

3. 2-(3'-methylthio)butylmalate hydroxymutase, EC 5.4.4.-
   2-(4'-Methylthio)butylmalate ⇌ 3-(4'-Methylthio)butylmalate  (cytosol)
   Genes: sutt:SUTMEG_17260

4. 2-(3'-methylthio)pentylmalate hydroxymutase, EC 5.4.4.-
   2-(5'-Methylthio)pentylmalate ⇌ 3-(5'-Methylthio)pentylmalate  (cytosol)
   Genes: sutt:SUTMEG_17260

5. 2-(3'-methylthio)hexylmalate hydroxymutase, EC 5.4.4.-
   2-(6'-Methylthio)hexylmalate ⇌ 3-(6'-Methylthio)hexylmalate  (cytosol)
   Genes: sutt:SUTMEG_17260

6. 2-(3'-methylthio)propylmalate hydroxymutase, EC 5.4.4.-
   2-(3'-Methylthio)propylmalate ⇌ 3-(3'-Methylthio)propylmalate  (cytosol)
   Genes: sutt:SUTMEG_17260